MapMan bin: Coenzyme metabolism > phylloquinone biosynthesis > salvage phytyl-diphosphate biosynthesis > phytyl-phosphate kinase (VTE6)
Species: Brassica napus
Database: MapMan bin assignment (PLAZA 5.0)
Identifier: 7.14.1.1
Parent bin: Coenzyme metabolism > phylloquinone biosynthesis > salvage phytyl-diphosphate biosynthesis

Genes assigned to this bin (2):
- A07p43890
- C06p52520
